# Taurine and hypotaurine metabolism - Paenibacillus tundrae
KEGG pathway ptun00430
Organism: Paenibacillus tundrae (Prokaryotes > Bacteria > Bacilli > Paenibacillus)
Projected from a reference pathway through KEGG orthologs, so not all of it need apply to this organism.
Only part of this genome's gene assignments is listed here.
Class: Metabolism > Metabolism of other amino acids

Reactions
  L-Alanine <=> Pyruvate. L-Alanine + NAD+ + H2O <=> Pyruvate + Ammonia + NADH + H+ (R00396, EC 1.4.1.1). Catalysed by alanine dehydrogenase: ald (V6W81_05440).
